NAD Metabolism in Anaeromyxobacter dehalogenans 2CP 1
Subsystem of EMBL GEMs Anaeromyxobacter dehalogenans 2CP 1, a genome-scale metabolic model of Anaeromyxobacter dehalogenans 2CP 1. It holds 5 reactions and 4 genes.
The model file names no subsystems; reactions are grouped by the subsystem or pathway that their identifiers have in BiGG, VMH, KEGG or MetaCyc, so a group may be only a fragment of its pathway.

- ATP + Deamino-NAD+ + L-Glutamine + H2O -> AMP + L-Glutamate + H+ + NAD+ + Diphosphate in the cytosol. Nicotinate-mononucleotide adenylyltransferase (EC 6.3.5.1), encoded by WP_012631722.1 or WP_012634026.1.
- H2O + NMN -> Phosphate + N Ribosylnicotinamide C11H15N2O5 in the cytosol. Nicotinamide ribonucleotide phosphohydrolase (EC 3.1.3.5), encoded by WP_012632942.1.
- Phosphate + N Ribosylnicotinamide C11H15N2O5 <-> H+ + Nicotinamide + Alpha-D-Ribose 1-phosphate in the cytosol. Purine nucleoside phosphorylase (EC 2.4.2.1), encoded by WP_012632049.1.
- ATP + Nicotinate D-ribonucleoside -> ADP + H+ + Nicotinate D-ribonucleotide in the cytosol. Nicotinate D-ribonucleotide synthase (ATP) (EC 2.7.1.173), encoded by WP_012632942.1.
- H2O + Nicotinate D-ribonucleotide -> Phosphate + Nicotinate D-ribonucleoside in the cytosol. 5'-nucleotidase (EC 3.1.3.5), no gene assigned.

Genes: WP_012631722.1, WP_012634026.1, WP_012632942.1, WP_012632049.1